Polypeptide chain elongation in Sphingomonas trueperi

Class: Protein biosynthesis. Proteins placed by automatic annotation (unreviewed entries).

Other members. Genes: efp (GGR89_001374, A0A7X6BC07)
